One subsystem of EMBL GEMs Caloramator australicus RC3, a genome-scale metabolic model of Caloramator australicus RC3: 86 reactions and 67 genes.
The model file names no subsystems; reactions are grouped by the subsystem or pathway that their identifiers have in BiGG, VMH, KEGG or MetaCyc, so a group may be only a fragment of its pathway.

1. Acyl-carrier protein synthase, EC 2.7.8.7
   Apoprotein + CoA → Acyl carrier protein + H+ + Adenosine 3',5'-bisphosphate  (cytosol)
   Genes: WP_008909229.1

2. 4-amino-4-deoxychorismate synthase, EC 2.6.1.85
   Chorismate + L-Glutamine → 4-amino-4-deoxychorismate + L-Glutamate  (cytosol)
   Genes: WP_008908945.1 and WP_008908946.1

3. 4-aminobenzoate synthase, EC 4.1.3.38
   4-amino-4-deoxychorismate → 4-Aminobenzoate + H+ + Pyruvate  (cytosol)
   Genes: WP_008907655.1 or WP_008908948.1

4. 1-deoxy-D-xylulose 5-phosphate synthase, EC 2.2.1.7
   Glyceraldehyde 3-phosphate + H+ + Pyruvate → CO2 + 1-deoxy-D-xylulose 5-phosphate  (cytosol)
   Genes: WP_040306758.1

5. 1-deoxy-D-xylulose reductoisomerase, EC 1.1.1.267
   1-deoxy-D-xylulose 5-phosphate + H+ + NADPH → 2-C-methyl-D-erythritol 4-phosphate + NADP+  (cytosol)
   Genes: WP_008908790.1

6. 2-C-methyl-D-erythritol 4-phosphate cytidylyltransferase, EC 2.7.7.60
   2-C-methyl-D-erythritol 4-phosphate + CTP + H+ → 4-(cytidine 5'-diphospho)-2-C-methyl-D-erythritol + Diphosphate  (cytosol)
   Genes: WP_040305589.1

7. 4-(cytidine 5'-diphospho)-2-C-methyl-D-erythritol kinase, EC 2.7.1.148
   4-(cytidine 5'-diphospho)-2-C-methyl-D-erythritol + ATP → 2-phospho-4-(cytidine 5'-diphospho)-2-C-methyl-D-erythritol + ADP + H+  (cytosol)
   Genes: WP_008909019.1

8. 2-C-methyl-D-erythritol 2,4-cyclodiphosphate synthase, EC 4.6.1.12
   2-phospho-4-(cytidine 5'-diphospho)-2-C-methyl-D-erythritol → 2-C-methyl-D-erythritol 2,4-cyclodiphosphate + CMP  (cytosol)
   Genes: WP_008909599.1

9. 2C-methyl-D-erythritol 2,4 cyclodiphosphate dehydratase
   2-C-methyl-D-erythritol 2,4-cyclodiphosphate + NADH → 1-hydroxy-2-methyl-2-(E)-butenyl 4-diphosphate + H2O + NAD+  (cytosol)
   Genes: WP_008908792.1

10. 1-hydroxy-2-methyl-2-(E)-butenyl 4-diphosphate reductase (dmpp), EC 1.17.1.2
   H+ + 1-hydroxy-2-methyl-2-(E)-butenyl 4-diphosphate + NADH → Dimethylallyl diphosphate + H2O + NAD+  (cytosol)
   Genes: WP_051004391.1

11. Dimethylallyltranstransferase, EC 2.5.1.1
   Dimethylallyl diphosphate + Isopentenyl diphosphate → Geranyl diphosphate + Diphosphate  (cytosol)
   Genes: WP_008909828.1

12. Geranyltranstransferase, EC 2.5.1.10
   Geranyl diphosphate + Isopentenyl diphosphate → Farnesyl diphosphate + Diphosphate  (cytosol)
   Genes: WP_008909828.1

13. Octaprenyl pyrophosphate synthase, EC 2.5.1.90
   Farnesyl diphosphate + 5 Isopentenyl diphosphate → All-trans-Octaprenyl diphosphate + 5 Diphosphate  (cytosol)

14. 1,4-dihydroxy-2-naphthoate octaprenyltransferase, EC 2.5.1.74
   1,4-Dihydroxy-2-naphthoate + H+ + All-trans-Octaprenyl diphosphate → 2-Demethylmenaquinol 8 + CO2 + Diphosphate  (cytosol)
   Genes: WP_008908416.1

15. S-adenosylmethione:2-demthylmenaquinole methyltransferase (menaquinone 8), EC 2.1.1.163
   2-Demethylmenaquinol 8 + S-Adenosyl-L-methionine → S-Adenosyl-L-homocysteine + H+ + Menaquinol 8  (cytosol)

16. Undecaprenyl diphosphate synthase, EC 2.5.1, 2.5.1.31, 2.5.1.
   Farnesyl diphosphate + 8 Isopentenyl diphosphate → 8 Diphosphate + Undecaprenyl diphosphate  (cytosol)
   Genes: WP_008908759.1

17. 1-hydroxy-2-methyl-2-(E)-butenyl 4-diphosphate reductase (ipdp), EC 1.17.1.2
   H+ + 1-hydroxy-2-methyl-2-(E)-butenyl 4-diphosphate + NADH → H2O + Isopentenyl diphosphate + NAD+  (cytosol)
   Genes: WP_051004391.1

18. Thiazole phosphate synthesis
   ATP + L-Cysteine + 1-deoxy-D-xylulose 5-phosphate + L-Tyrosine → 4-Methyl-5-(2-phosphoethyl)-thiazole + L-Alanine + AMP + CO2 + H+ + H2O + Diphosphate + 4-Hydroxy-benzyl alcohol  (cytosol)
   Genes: WP_008908718.1 or WP_008908719.1 or WP_008909359.1 or (WP_008907935.1 and WP_008908721.1)

19. Thiamine-phosphate diphosphorylase, EC 2.5.1.3
   2-Methyl-4-amino-5-hydroxymethylpyrimidine diphosphate + 4-Methyl-5-(2-phosphoethyl)-thiazole + H+ → Diphosphate + Thiamin monophosphate  (cytosol)
   Genes: WP_008908722.1

20. Thiamine-phosphate kinase, EC 2.7.4.16
   ATP + Thiamin monophosphate → ADP + Thiamine diphosphate  (cytosol)

21. Acidphosphatase, EC 3.1.3.2
   2 H2O + Thiamine diphosphate → H+ + 2 Phosphate + Thiamin  (cytosol)

22. Thiamine kinase, EC 2.7.1.89
   ATP + Thiamin → ADP + H+ + Thiamin monophosphate  (cytosol)
   Genes: WP_008908276.1

23. Alanine transaminase
   L-Alanine + Pyridoxal 5'-phosphate → Pyridoxamine 5'-phosphate + Pyruvate  (cytosol)

24. Pyridoxamine 5'-phosphate oxidase, EC 1.4.3.5
   H2O + O2 + Pyridoxamine 5'-phosphate → Hydrogen peroxide + Ammonium + Pyridoxal 5'-phosphate  (cytosol)
   Genes: WP_083852862.1

25. Dihydrofolate synthase, EC 6.3.2.17
   ATP + Dihydropteroate + L-Glutamate → ADP + 7,8-Dihydrofolate + H+ + Phosphate  (cytosol)
   Genes: WP_008907830.1

26. Dihydrofolate reductase, EC 1.5.1.3
   7,8-Dihydrofolate + H+ + NADPH ⇌ NADP+ + 5,6,7,8-Tetrahydrofolate  (cytosol)

27. Glutamyl-tRNA synthetase, EC 6.1.1.24
   ATP + L-Glutamate + TRNA (Glu) → AMP + L-Glutamyl-tRNA(Glu) + Diphosphate  (cytosol)
   Genes: WP_008908409.1

28. Glutamyl-tRNA reductase, EC 1.2.1.70
   L-Glutamyl-tRNA(Glu) + H+ + NADPH → L-Glutamate 1-semialdehyde + NADP+ + TRNA (Glu)  (cytosol)
   Genes: WP_008908005.1 or WP_008909203.1

29. Glutamate-1-semialdehyde aminotransferase, EC 5.4.3.8
   L-Glutamate 1-semialdehyde ⇌ 5-Amino-4-oxopentanoate  (cytosol)
   Genes: WP_008909208.1

30. Porphobilinogen synthase, EC 4.2.1.24
   2 5-Amino-4-oxopentanoate → H+ + 2 H2O + Porphobilinogen  (cytosol)
   Genes: WP_008909207.1

31. Hydroxymethylbilane synthase, EC 4.3.1.8
   H2O + 4 Porphobilinogen → Hydroxymethylbilane + 4 Ammonium  (cytosol)
   Genes: WP_008909205.1

32. Uroporphyrinogen-III synthase, EC 4.2.1.75
   Hydroxymethylbilane → H2O + Uroporphyrinogen III  (cytosol)
   Genes: WP_008909206.1

33. Uroporphyrinogen methyltransferase, EC 2.1.1.107
   2 S-Adenosyl-L-methionine + Uroporphyrinogen III → 2 S-Adenosyl-L-homocysteine + Dihydrosirohydrochlorin + H+  (cytosol)
   Genes: WP_008909206.1

34. Sirohydrochlorin dehydrogenase (NAD), EC 1.3.1.76
   Dihydrosirohydrochlorin + NAD+ → H+ + NADH + Sirohydrochlorin  (cytosol)
   Genes: WP_008909204.1

35. Sirohydrochlorin ferrochelatase, EC 4.99.1.4
   Fe2+ + Sirohydrochlorin → 3 H+ + Siroheme  (cytosol)
   Genes: WP_008909204.1

36. 4-amino-2-methyl-5-phosphomethylpyrimidine synthetase
   5-amino-1-(5-phospho-D-ribosyl)imidazole + H2O + NAD+ → 4-Amino-2-methyl-5-phosphomethylpyrimidine + 2 Formate + 3 H+ + NADH  (cytosol)
   Genes: WP_008908723.1

37. Phosphomethylpyrimidine kinase, EC 2.7.4.7
   4-Amino-2-methyl-5-phosphomethylpyrimidine + ATP → 2-Methyl-4-amino-5-hydroxymethylpyrimidine diphosphate + ADP  (cytosol)
   Genes: WP_008908451.1

38. Aspartate 1-decarboxylase, EC 4.1.1.15
   L-Aspartate + H+ → Beta-Alanine + CO2  (cytosol)
   Genes: WP_008908312.1

39. Pantothenate synthase, EC 6.3.2.1
   Beta-Alanine + ATP + (R)-Pantoate → AMP + H+ + (R)-Pantothenate + Diphosphate  (cytosol)
   Genes: WP_008908311.1

40. Pantothenate kinase, EC 2.7.1.33
   ATP + (R)-Pantothenate → D-4'-Phosphopantothenate + ADP + H+  (cytosol)
   Genes: WP_008909574.1 or WP_008909863.1

41. Phosphopantothenate-cysteine ligase, EC 6.3.2.5
   D-4'-Phosphopantothenate + CTP + L-Cysteine → N-((R)-4-Phosphopantothenoyl)-L-cysteine + CMP + H+ + Diphosphate  (cytosol)
   Genes: WP_008909436.1

42. Phosphopantothenoylcysteine decarboxylase, EC 4.1.1.36
   N-((R)-4-Phosphopantothenoyl)-L-cysteine + H+ → CO2 + Pantetheine 4'-phosphate  (cytosol)
   Genes: WP_008909436.1

43. Pantetheine-phosphate adenylyltransferase, EC 2.7.7.3
   ATP + H+ + Pantetheine 4'-phosphate → Dephospho-CoA + Diphosphate  (cytosol)
   Genes: WP_008909796.1

44. Dephospho-CoA kinase, EC 2.7.1.24
   ATP + Dephospho-CoA → ADP + CoA + H+  (cytosol)
   Genes: WP_008907570.1

45. L-aspartate oxidase
   L-Aspartate + Menaquinone 8 → H+ + Iminoaspartate + Menaquinol 8  (cytosol)

46. Quinolinate synthase, EC 2.5.1.72
   Dihydroxyacetone phosphate + Iminoaspartate → 2 H2O + Phosphate + Quinolinate  (cytosol)
   Genes: WP_008908455.1

47. Nicotinate-nucleotide diphosphorylase (carboxylating), EC 2.4.2.19
   2 H+ + 5-Phospho-alpha-D-ribose 1-diphosphate + Quinolinate → CO2 + Nicotinate D-ribonucleotide + Diphosphate  (cytosol)
   Genes: WP_008908453.1

48. Biotin synthase, EC 2.8.1.6
   Dethiobiotin + 2 Sulfur ⇌ Biotin + Hydrogen sulfide  (cytosol)
   Genes: WP_008907413.1

49. Cyclic pyranopterin monophosphate synthase, EC 4.1.99.18
   GTP + H2O → Cyclic pyranopterin monophosphate + Diphosphate  (cytosol)
   Genes: WP_008907770.1 and WP_008907771.1

50. Molybdopterin synthase
   Cyclic pyranopterin monophosphate + Cu2+ + 2 MoaD Protein with thiocarboxylate → 5 H+ + 2 MoaD Protein with carboxylate + Molybdopterin  (cytosol)
   Genes: WP_008907769.1 and WP_008909789.1

51. Molybdopterin synthase sulfurylase
   ATP + H+ + MoaD Protein with carboxylate → MoaD Protein with bound AMP + Diphosphate  (cytosol)
   Genes: WP_008909788.1

52. MoaD sulfuration (nadh, assumed)
   IscS with bound sulfur + MoaD Protein with bound AMP + NADH → AMP + IscS sulfur acceptor protein + MoaD Protein with thiocarboxylate + NAD+  (cytosol)
   Genes: WP_008909789.1 and WP_008909885.1

53. ISC Cysteine desulfuration
   L-Cysteine + IscS sulfur acceptor protein → L-Alanine + IscS with bound sulfur  (cytosol)
   Genes: WP_008909885.1

54. ISC [2Fe-2S] regeneration
   [2Fe-1S] desulfurated iron-sulfur cluster + IscS with bound sulfur + IscU scaffold protein → 4 H+ + IscS sulfur acceptor protein + IscU with bound [2Fe-2S] cluster  (cytosol)
   Genes: WP_008909884.1 and WP_008909885.1

55. ISC [2Fe-2S] Synthesis II
   FADH2 + 2 Fe2+ + 2 IscS with bound sulfur + IscU with bound [2Fe-2S] cluster → FAD + 6 H+ + 2 IscS sulfur acceptor protein + IscU with two bound [2Fe-2S] clusters  (cytosol)
   Genes: WP_008909884.1 and WP_008909885.1

56. ISC [4Fe-4S] Reduction
   FADH2 + 2 H+ + IscU with two bound [2Fe-2S] clusters → FAD + IscU with bound [4Fe-4S] cluster  (cytosol)
   Genes: WP_008909884.1 or (WP_008909884.1 and WP_008909885.1)

57. ISC [4Fe-4S] Transfer
   4 H+ + IscU with bound [4Fe-4S] cluster → [4Fe-4S] iron-sulfur cluster + IscU scaffold protein  (cytosol)
   Genes: WP_008909884.1 and WP_008909885.1

58. Lipoate synthase
   [4Fe-4S] iron-sulfur cluster + 2 S-Adenosyl-L-methionine + H+ + NAD+ + Octanoate (protein bound) → [2Fe-2S] iron-sulfur cluster + 2 5'-Deoxyadenosine + 2 Fe2+ + Lipoate (protein bound) + 2 L-Methionine + NADH  (cytosol)

59. Biotin synthase
   [2Fe-2S] iron-sulfur cluster + S-Adenosyl-L-methionine + Dethiobiotin → [2Fe-1S] desulfurated iron-sulfur cluster + Biotin + 5'-Deoxyadenosine + H+ + L-Methionine  (cytosol)

60. 5'-deoxyadenosine nuclosidase
   5'-Deoxyadenosine + H2O → 5'-deoxyribose + Adenine  (cytosol)

61. Molybdopterin adenylyltransferase, EC 2.7.7.75
   ATP + H+ + Molybdopterin → Adenylated molybdopterin + Diphosphate  (cytosol)
   Genes: WP_008907774.1

62. Bis-molybdenum cofactor synthase
   Molybdenum cofactor + Adenylated molybdopterin → AMP + Bis-molybdenum cofactor + Cu2+  (cytosol)
   Genes: WP_008907773.1

63. Bis-molybdopterin guanine dinucleotide synthase (single GDP)
   Bis-molybdenum cofactor + GTP + H+ → Bis-molybdopterin mono-guanine dinucleotide + Diphosphate  (cytosol)
   Genes: WP_008909221.1

64. Bis-molybdopterin guanine dinucleotide synthase
   Bis-molybdopterin mono-guanine dinucleotide + GTP + H+ → Bis-molybdopterin guanine dinucleotide + Diphosphate  (cytosol)
   Genes: WP_008909221.1

65. Molybdenum cofactor synthase
   2 H+ + Molybdate + Adenylated molybdopterin → AMP + Cu2+ + H2O + Molybdenum cofactor  (cytosol)
   Genes: WP_008907773.1

66. Fe(III) reduction
   FADH2 + 2 Fe3+ → FAD + 2 Fe2+ + 2 H+  (cytosol)

67. Glutathione oxidoreductase, EC 1.8.1.7
   Oxidized glutathione + H+ + NADPH ⇌ 2 Reduced glutathione + NADP+  (cytosol)

68. GTP cyclohydrolase I, EC 3.5.4.16
   GTP + H2O → 2-Amino-4-hydroxy-6-(erythro-1,2,3-trihydroxypropyl)dihydropteridine triphosphate + Formate + H+  (cytosol)
   Genes: WP_008908906.1

69. Dihydroneopterin triphosphate pyrophosphatase, EC 3.6.1.67
   2-Amino-4-hydroxy-6-(erythro-1,2,3-trihydroxypropyl)dihydropteridine triphosphate + H2O → Dihydroneopterin monophosphate + H+ + Diphosphate  (cytosol)
   Genes: WP_008908094.1 or WP_008909736.1

70. Dihydroneopterin monophosphate dephosphorylase, EC 3.6.1.-
   Dihydroneopterin monophosphate + H2O → Dihydroneopterin + Phosphate  (cytosol)
   Genes: WP_008909736.1

71. GTP diphosphokinase, EC 2.7.6.5
   ATP + GTP → AMP + Guanosine 3'-diphosphate 5'-triphosphate + H+  (cytosol)
   Genes: WP_008909292.1 or WP_008909925.1

72. Guanosine 3'-diphosphate 5'-triphosphate 3'-diphosphatase, EC 3.1.7.2
   Guanosine 3'-diphosphate 5'-triphosphate + H2O → GTP + Diphosphate  (cytosol)

73. Hydroxymethylpyrimidine kinase (ATP), EC 2.7.1.49
   4-Amino-5-hydroxymethyl-2-methylpyrimidine + ATP → 4-Amino-2-methyl-5-phosphomethylpyrimidine + ADP + H+  (cytosol)
   Genes: WP_008908451.1

74. 3-methyl-2-oxobutanoate hydroxymethyltransferase, EC 2.1.2.11
   3-Methyl-2-oxobutanoate + H2O + 5,10-Methylenetetrahydrofolate → 2-Dehydropantoate + 5,6,7,8-Tetrahydrofolate  (cytosol)
   Genes: WP_008908310.1

75. 2-dehydropantoate 2-reductase, EC 1.1.1.169
   2-Dehydropantoate + H+ + NADPH → NADP+ + (R)-Pantoate  (cytosol)

76. NAD diphosphatase, EC 3.6.1.9
   H2O + NAD+ → AMP + 2 H+ + NMN  (cytosol)

77. NAD kinase, EC 2.7.1.23
   ATP + NAD+ → ADP + H+ + NADP+  (cytosol)
   Genes: WP_083852900.1

78. NAD nucleosidase, EC 3.5.1.-
   H2O + NAD+ → ADPribose + H+ + Nicotinamide  (cytosol)

79. Nicotinamidase, EC 3.5.1.19
   H2O + Nicotinamide → Nicotinate + Ammonium  (cytosol)
   Genes: WP_008907433.1 or WP_008908510.1

80. NAD synthase (nh3), EC 6.3.1.5
   ATP + Deamino-NAD+ + Ammonium → AMP + H+ + NAD+ + Diphosphate  (cytosol)
   Genes: WP_008909463.1

81. Naphthoate synthase, EC 4.1.3.36
   O-Succinylbenzoyl-CoA → CoA + 1,4-Dihydroxy-2-naphthoate  (cytosol)

82. Octanoate non-lipoylated apo domain ligase
   ATP + H+ + Octanoate (n-C8:0) → AMP + Octanoate (protein bound) + Diphosphate  (cytosol)
   Genes: WP_008909508.1

83. Riboflavin kinase, EC 2.7.1.26
   ATP + Riboflavin → ADP + FMN + H+  (cytosol)
   Genes: WP_008908803.1

84. FMN adenylyltransferase, EC 2.7.7.2
   ATP + FMN + H+ → FAD + Diphosphate  (cytosol)
   Genes: WP_008908803.1

85. 4-Hydroxy-L-threonine kinase, EC 2.7.1
   4-Hydroxy-L-threonine + ATP → ADP + H+ + O-Phospho-4-hydroxy-L-threonine  (cytosol)

86. 4-Hydroxy-L-threonine synthase, EC 4.2.3.1
   H2O + O-Phospho-4-hydroxy-L-threonine → 4-Hydroxy-L-threonine + Phosphate  (cytosol)
   Genes: WP_008910011.1

Genes: WP_008910011.1, WP_008909229.1, WP_008907655.1, WP_008908948.1, WP_008908945.1, WP_008908946.1, WP_008908723.1, WP_008908312.1, WP_008907773.1, WP_008909221.1, WP_008907413.1, WP_008909019.1, WP_008907770.1, WP_008907771.1, WP_008907830.1, WP_008908416.1, WP_008909828.1, WP_051004391.1, WP_008909736.1, WP_008908094.1, WP_008907570.1, WP_008908790.1, WP_040306758.1, WP_008908803.1, WP_008909208.1, WP_008908005.1, WP_008909203.1, WP_008908409.1, WP_008908906.1, WP_008909292.1, WP_008909925.1, WP_008909205.1, WP_008908451.1, WP_008909884.1, WP_008909885.1, WP_008908792.1, WP_008909599.1, WP_040305589.1, WP_008909789.1, WP_008908310.1, WP_008907774.1, WP_008907769.1, WP_008909788.1, WP_083852900.1, WP_008909463.1, WP_008907433.1, WP_008908510.1, WP_008908453.1, WP_008909508.1, WP_008908311.1, WP_008909574.1, WP_008909863.1, WP_008909207.1, WP_008909436.1, WP_008909796.1, WP_083852862.1, WP_008908455.1, WP_008909204.1, WP_008908718.1, WP_008908719.1, WP_008909359.1, WP_008907935.1, WP_008908721.1, WP_008908276.1, WP_008908722.1, WP_008908759.1, WP_008909206.1

Subsystem: Cofactor and Prosthetic Group Biosynthesis